Borrelia miyamotoi M20E6

Carbohydrate-active enzymes of this genome, by CAZy family (locus or protein name [GenBank protein]).
Taxonomy ID: 47466
Lineage: cellular organisms; Bacteria; Pseudomonadati; Spirochaetota; Spirochaetia; Spirochaetales; Borreliaceae; Borrelia
Glycoside Hydrolases (GH) in 6 proteins; GlycosylTransferases (GT) in 5 proteins; Carbohydrate Esterases (CE) in 1 proteins; Carbohydrate-Binding Modules (CBM) in 3 proteins

GH3 (2): BmMC_00001 (Nagz_1) [BCR18122.1]; BmMC_00631 (Nagz_2) [BCR18726.1]
GH23 (1): BmMC_00267 [BCR18382.1]
GH63 (1): BmMC_00381 [BCR18496.1]
GH77 (1): BmMC_00167 (MalQ) [BCR18286.1]
GHnc (1): BmMC_00539 [BCR18643.1]
GT4 (1): BmMC_00465 [BCR18573.1]
GT28 (1): BmMC_00786 (MurG) [BCR18872.1]
GT51 (1): BmMC_00749 (MrcA) [BCR18838.1]
GT119 (2): BmMC_00736 (RodA) [BCR18825.1]; BmMC_00310 (Ftsw_1) [BCR18425.1]
CE9 (1): BmMC_00154 (NagA) [BCR18273.1]
CBM50 (1): BmMC_00781 [BCR18867.1]
CBM50+CBM50 (1): BmMC_00270 [BCR18385.1]
CBM50+CBM50+CBM50+CBM50+CBM50 (1): BmMC_00637 [BCR18731.1]